Transport, Inner Membrane in Methylobacter luteus IMV B 3098
Subsystem of EMBL GEMs Methylobacter luteus IMV B 3098, a genome-scale metabolic model of Methylobacter luteus IMV B 3098. It holds 105 reactions and 30 genes.
The model file names no subsystems; reactions are grouped by the subsystem or pathway that their identifiers have in BiGG, VMH, KEGG or MetaCyc, so a group may be only a fragment of its pathway.

1. 2-Acyl-sn-glycero-3-phosphoethanolamine (n-C12:0) transporter via facilitated diffusion (periplasm) (2AGPE120tipp)
   2-Acyl-sn-glycero-3-phosphoethanolamine (n-C12:0) [periplasm] → 2-Acyl-sn-glycero-3-phosphoethanolamine (n-C12:0) [cytosol]
   Genes: WP_027159227.1

2. 2-Acyl-sn-glycero-3-phosphoethanolamine (n-C14:0) transporter via facilitated diffusion (periplasm) (2AGPE140tipp)
   2-Acyl-sn-glycero-3-phosphoethanolamine (n-C14:0) [periplasm] → 2-Acyl-sn-glycero-3-phosphoethanolamine (n-C14:0) [cytosol]
   Genes: WP_027159227.1

3. 2-Acyl-sn-glycero-3-phosphoethanolamine (n-C14:1) transporter via facilitated diffusion (periplasm) (2AGPE141tipp)
   2-Acyl-sn-glycero-3-phosphoethanolamine (n-C14:1) [periplasm] → 2-Acyl-sn-glycero-3-phosphoethanolamine (n-C14:1) [cytosol]
   Genes: WP_027159227.1

4. 2-Acyl-sn-glycero-3-phosphoethanolamine (n-C16:0) transporter via facilitated diffusion (periplasm) (2AGPE160tipp)
   2-Acyl-sn-glycero-3-phosphoethanolamine (n-C16:0) [periplasm] → 2-Acyl-sn-glycero-3-phosphoethanolamine (n-C16:0) [cytosol]
   Genes: WP_027159227.1

5. 2-Acyl-sn-glycero-3-phosphoethanolamine (n-C16:1) transporter via facilitated diffusion (periplasm) (2AGPE161tipp)
   2-Acyl-sn-glycero-3-phosphoethanolamine (n-C16:1) [periplasm] → 2-Acyl-sn-glycero-3-phosphoethanolamine (n-C16:1) [cytosol]
   Genes: WP_027159227.1

6. 2-Acyl-sn-glycero-3-phosphoethanolamine (n-C18:0) transporter via facilitated diffusion (periplasm) (2AGPE180tipp)
   2-Acyl-sn-glycero-3-phosphoethanolamine (n-C18:0) [periplasm] → 2-Acyl-sn-glycero-3-phosphoethanolamine (n-C18:0) [cytosol]
   Genes: WP_027159227.1

7. 2-Acyl-sn-glycero-3-phosphoethanolamine (n-C18:1) transporter via facilitated diffusion (periplasm) (2AGPE181tipp)
   2-Acyl-sn-glycero-3-phosphoethanolamine (n-C18:1) [periplasm] → 2-Acyl-sn-glycero-3-phosphoethanolamine (n-C18:1) [cytosol]
   Genes: WP_027159227.1

8. 2-Acyl-sn-glycero-3-phosphoglycerol (n-C12:0) transporter via facilitated diffusion (periplasm) (2AGPG120tipp)
   2-Acyl-sn-glycero-3-phosphoglycerol (n-C12:0) [periplasm] → 2-Acyl-sn-glycero-3-phosphoglycerol (n-C12:0) [cytosol]
   Genes: WP_027159227.1

9. 2-Acyl-sn-glycero-3-phosphoglycerol (n-C14:0) transporter via facilitated diffusion (periplasm) (2AGPG140tipp)
   2-Acyl-sn-glycero-3-phosphoglycerol (n-C14:0) [periplasm] → 2-Acyl-sn-glycero-3-phosphoglycerol (n-C14:0) [cytosol]
   Genes: WP_027159227.1

10. 2-Acyl-sn-glycero-3-phosphoglycerol (n-C14:1) transporter via facilitated diffusion (periplasm) (2AGPG141tipp)
   2-Acyl-sn-glycero-3-phosphoglycerol (n-C14:1) [periplasm] → 2-Acyl-sn-glycero-3-phosphoglycerol (n-C14:1) [cytosol]
   Genes: WP_027159227.1

11. 2-Acyl-sn-glycero-3-phosphoglycerol (n-C16:0) transporter via facilitated diffusion (periplasm) (2AGPG160tipp)
   2-Acyl-sn-glycero-3-phosphoglycerol (n-C16:0) [periplasm] → 2-Acyl-sn-glycero-3-phosphoglycerol (n-C16:0) [cytosol]
   Genes: WP_027159227.1

12. 2-Acyl-sn-glycero-3-phosphoglycerol (n-C16:1) transporter via facilitated diffusion (periplasm) (2AGPG161tipp)
   2-Acyl-sn-glycero-3-phosphoglycerol (n-C16:1) [periplasm] → 2-Acyl-sn-glycero-3-phosphoglycerol (n-C16:1) [cytosol]
   Genes: WP_027159227.1

13. 2-Acyl-sn-glycero-3-phosphoglycerol (n-C18:0) transporter via facilitated diffusion (periplasm) (2AGPG180tipp)
   2-Acyl-sn-glycero-3-phosphoglycerol (n-C18:0) [periplasm] → 2-Acyl-sn-glycero-3-phosphoglycerol (n-C18:0) [cytosol]
   Genes: WP_027159227.1

14. 2-Acyl-sn-glycero-3-phosphoglycerol (n-C18:1) transporter via facilitated diffusion (periplasm) (2AGPG181tipp)
   2-Acyl-sn-glycero-3-phosphoglycerol (n-C18:1) [periplasm] → 2-Acyl-sn-glycero-3-phosphoglycerol (n-C18:1) [cytosol]
   Genes: WP_027159227.1

15. 4-hydroxybenzoaldehyde transport in via proton symport  (periplasm) (4HBALDt2pp)
   H+ [periplasm] + 4-Hydroxybenzaldehyde [periplasm] → H+ [cytosol] + 4-Hydroxybenzaldehyde [cytosol]

16. Acetate reversible transport via proton symport (periplasm) (ACt2rpp)
   Acetate [periplasm] + H+ [periplasm] ⇌ Acetate [cytosol] + H+ [cytosol]
   Genes: WP_027156983.1

17. D-alanyl-D-alanine (DalaDala) transport via ABC system (periplasm) (ALAALAabcpp)
   ATP [cytosol] + H2O [cytosol] + D-Alanyl-D-alanine [periplasm] → ADP [cytosol] + D-Alanyl-D-alanine [cytosol] + H+ [cytosol] + Phosphate [cytosol]

18. L-arabinose transport via ABC system (periplasm) (ARBabcpp), EC 3.6.3.17
   ATP [cytosol] + H2O [cytosol] + L-Arabinose [periplasm] → ADP [cytosol] + L-Arabinose [cytosol] + H+ [cytosol] + Phosphate [cytosol]

19. L-arabinose transport via proton symport (periplasm) (ARBt2rpp)
   L-Arabinose [periplasm] + H+ [periplasm] ⇌ L-Arabinose [cytosol] + H+ [cytosol]
   Genes: WP_027157972.1

20. Arginine/agmatine antiport (periplasm) (ARGAGMt7pp)
   Agmatine [cytosol] + L-Arginine [periplasm] ⇌ L-Arginine [cytosol] + Agmatine [periplasm]

21. Arsenite transporter via sodium antiport (periplasm) (ASO3t4pp)
   Arsenite [cytosol] + Sodium [periplasm] → Sodium [cytosol] + Arsenite [periplasm]
   Genes: WP_036243577.1

22. Aspartate transport via proton symport (2 H) (periplasm) (ASPt2_2pp)
   L-Aspartate [periplasm] + 2 H+ [periplasm] → L-Aspartate [cytosol] + 2 H+ [cytosol]
   Genes: WP_027156983.1

23. L-aspartate transport in via proton symport (periplasm) (ASPt2pp)
   L-Aspartate [periplasm] + H+ [periplasm] → L-Aspartate [cytosol] + H+ [cytosol]
   Genes: WP_027157774.1

24. Benzoate transport in via proton symport (periplasm) (BZt1pp)
   H+ [periplasm] + Benzoate [periplasm] → H+ [cytosol] + Benzoate [cytosol]
   Genes: WP_027156983.1

25. Calcium transport via ABC system (periplasm) (CA2abcpp), EC 3.6.3.8
   ATP [cytosol] + H2O [cytosol] + Calcium [periplasm] → ADP [cytosol] + Calcium [cytosol] + H+ [cytosol] + Phosphate [cytosol]
   Genes: WP_036242908.1

26. Cadmium (Cd+2) transport out via proton antiport (periplasm) (CD2t4pp)
   Cadmium [cytosol] + H+ [periplasm] + Potassium [periplasm] → H+ [cytosol] + Potassium [cytosol] + Cadmium [periplasm]
   Genes: (WP_027156517.1 and WP_027156524.1 and WP_027156525.1 and WP_027159194.1) or (WP_027156539.1 and WP_027157276.1 and WP_027158742.1 and WP_027159194.1)

27. L-Cysteinylglycine (Cys-Gly) transport via ABC system (periplasm) (CGLYabcpp)
   ATP [cytosol] + H2O [cytosol] + Cys-Gly [periplasm] → ADP [cytosol] + Cys-Gly [cytosol] + H+ [cytosol] + Phosphate [cytosol]

28. CO2 transporter via diffusion (periplasm) (CO2tpp)
   CO2 [periplasm] ⇌ CO2 [cytosol]
   Genes: none (spontaneous)

29. Cobalt transport out via proton antiporter (periplasm) (COBALTt4pp)
   Co2+ [cytosol] + H+ [periplasm] + Potassium [periplasm] → H+ [cytosol] + Potassium [cytosol] + Co2+ [periplasm]
   Genes: (WP_027156517.1 and WP_027156524.1 and WP_027156525.1 and WP_027159194.1) or (WP_027156539.1 and WP_027157276.1 and WP_027158742.1 and WP_027159194.1)

30. D-alanine transport in via proton symport (periplasm) (DALAt2pp)
   D-Alanine [periplasm] + H+ [periplasm] → D-Alanine [cytosol] + H+ [cytosol]

31. D-arabinose transport via proton symport (periplasm) (DARBt2rpp)
   H+ [periplasm] + D Arabinose [periplasm] → H+ [cytosol] + D Arabinose [cytosol]
   Genes: WP_027159204.1

32. Ethanol reversible transport via diffusion (periplasm) (ETOHtrpp)
   Ethanol [periplasm] ⇌ Ethanol [cytosol]
   Genes: none (spontaneous)

33. Fatty-acid--CoA ligase (butanoate transport via vectoral Co-A coupling) (FACOAL40t2pp)
   ATP [cytosol] + CoA [cytosol] + Butyrate (n-C4:0) [periplasm] + H+ [periplasm] → AMP [cytosol] + Butanoyl-CoA [cytosol] + H+ [cytosol] + Diphosphate [cytosol]

34. Formaldehyde transport via diffusion (periplasm) (FALDtpp)
   Formaldehyde [periplasm] ⇌ Formaldehyde [cytosol]
   Genes: none (spontaneous)

35. Iron (III) transport via ABC system (GTP) (periplasm) (FE3Gabcpp)
   GTP [cytosol] + H2O [cytosol] + Fe3+ [periplasm] → Fe3+ [cytosol] + GDP [cytosol] + H+ [cytosol] + Phosphate [cytosol]
   Genes: WP_027159271.1

36. Enterochelin transport (secretion) (FEENTERtpp)
   Enterochelin [cytosol] + H+ [periplasm] → H+ [cytosol] + Enterochelin [periplasm]

37. Fumarate transport via proton symport (2 H) (periplasm) (FUMt2_2pp)
   Fumarate [periplasm] + 2 H+ [periplasm] → Fumarate [cytosol] + 2 H+ [cytosol]
   Genes: WP_027156983.1

38. Succinate:fumarate antiporter (periplasm) (SUCFUMtpp)
   Succinate [cytosol] + Fumarate [periplasm] ⇌ Fumarate [cytosol] + Succinate [periplasm]

39. Succinate transport via proton symport (2 H) (periplasm) (SUCCt2_2pp)
   2 H+ [periplasm] + Succinate [periplasm] → 2 H+ [cytosol] + Succinate [cytosol]
   Genes: WP_027156983.1

40. Succinate transport out via proton antiport (periplasm) (SUCCt3pp)
   Succinate [cytosol] + H+ [periplasm] → H+ [cytosol] + Succinate [periplasm]

41. D-gluconate transport via proton symport, reversible (periplasm) (GLCNt2rpp)
   D-Gluconate [periplasm] + H+ [periplasm] ⇌ D-Gluconate [cytosol] + H+ [cytosol]

42. L-glutamate transport via proton symport, reversible (periplasm) (GLUt2rpp)
   L-Glutamate [periplasm] + H+ [periplasm] ⇌ L-Glutamate [cytosol] + H+ [cytosol]
   Genes: WP_027157774.1

43. Glycerol-3-phosphate : phosphate antiporter (periplasm) (GLYC3Pt6pp)
   Phosphate [cytosol] + Glycerol 3-phosphate [periplasm] → Glycerol 3-phosphate [cytosol] + Phosphate [periplasm]

44. Glycerol transport via channel (periplasm) (GLYCtpp)
   Glycerol [cytosol] ⇌ Glycerol [periplasm]
   Genes: none (spontaneous)

45. Guanine transport via diffusion (periplasm) (GUAtpp)
   Guanine [periplasm] ⇌ Guanine [cytosol]

46. H2O transport via diffusion (periplasm) (H2Otpp)
   H2O [periplasm] ⇌ H2O [cytosol]
   Genes: WP_027158228.1 (can also be spontaneous)

47. Hydrogen transport diffusion (periplasm) (H2tpp)
   H2 [periplasm] ⇌ H2 [cytosol]
   Genes: none (spontaneous)

48. Hypoxanthine transport (periplasm) (HYXNtpp)
   Hypoxanthine [periplasm] ⇌ Hypoxanthine [cytosol]

49. L-isoleucine reversible transport via proton symport (periplasm) (ILEt2rpp)
   H+ [periplasm] + L-Isoleucine [periplasm] ⇌ H+ [cytosol] + L-Isoleucine [cytosol]

50. KDO(2)-lipid IV A transport via ABC system (periplasm) (K2L4Aabcpp)
   ATP [cytosol] + H2O [cytosol] + KDO(2)-lipid IV(A) [cytosol] → ADP [cytosol] + H+ [cytosol] + Phosphate [cytosol] + KDO(2)-lipid IV(A) [periplasm]
   Genes: WP_027157425.1 or WP_051300330.1 or WP_081679091.1

51. L-leucine reversible transport via proton symport (periplasm) (LEUt2rpp)
   H+ [periplasm] + L-Leucine [periplasm] ⇌ H+ [cytosol] + L-Leucine [cytosol]

52. D-Malate transport via proton symport (2 H) (periplasm) (MALDt2_2pp)
   2 H+ [periplasm] + D-Malate [periplasm] → 2 H+ [cytosol] + D-Malate [cytosol]
   Genes: WP_027156983.1

53. Malate transport via proton symport (2 H) (periplasm) (MALt2_2pp)
   2 H+ [periplasm] + L-Malate [periplasm] → 2 H+ [cytosol] + L-Malate [cytosol]
   Genes: WP_027156983.1

54. Methanol reversible transport via diffusion (periplasm) (MEOHtrpp)
   Methanol [periplasm] ⇌ Methanol [cytosol]
   Genes: none (spontaneous)

55. Nickel transport out via antiport (periplasm) (NI2t4pp)
   Nickel [cytosol] + H+ [periplasm] + Potassium [periplasm] → H+ [cytosol] + Potassium [cytosol] + Nickel [periplasm]
   Genes: (WP_027156517.1 and WP_027156524.1 and WP_027156525.1 and WP_027159194.1) or (WP_027156539.1 and WP_027157276.1 and WP_027158742.1 and WP_027159194.1)

56. Oxaloacetate transport via proton symport 2 H  periplasm (OAAt2_2pp)
   2 H+ [periplasm] + Oxaloacetate [periplasm] → 2 H+ [cytosol] + Oxaloacetate [cytosol]
   Genes: WP_027156983.1

57. Orotate transport via proton symport (2 H) (periplasm) (OROTt2_2pp)
   2 H+ [periplasm] + Orotate [periplasm] → 2 H+ [cytosol] + Orotate [cytosol]
   Genes: WP_027156983.1

58. Oxalate:Formate antiporter (periplasm) (OXFOt4pp)
   Formate [cytosol] + Oxalate [periplasm] ⇌ Oxalate [cytosol] + Formate [periplasm]
   Genes: WP_027157836.1

59. Phosphatidate transport via ABC system (n-C12:0, periplasm) (PA120abcpp)
   ATP [cytosol] + H2O [cytosol] + 1,2-didodecanoyl-sn-glycerol 3-phosphate [cytosol] → ADP [cytosol] + H+ [cytosol] + Phosphate [cytosol] + 1,2-didodecanoyl-sn-glycerol 3-phosphate [periplasm]
   Genes: WP_027157425.1 or WP_051300330.1 or WP_081679091.1

60. Phosphatidate transport via ABC system (n-C14:0, periplasm) (PA140abcpp)
   ATP [cytosol] + H2O [cytosol] + 1,2-ditetradecanoyl-sn-glycerol 3-phosphate [cytosol] → ADP [cytosol] + H+ [cytosol] + Phosphate [cytosol] + 1,2-ditetradecanoyl-sn-glycerol 3-phosphate [periplasm]
   Genes: WP_027157425.1 or WP_051300330.1 or WP_081679091.1

61. Phosphatidate transport via ABC system (n-C14:1, periplasm) (PA141abcpp)
   ATP [cytosol] + H2O [cytosol] + 1,2-ditetradec-7-enoyl-sn-glycerol 3-phosphate [cytosol] → ADP [cytosol] + H+ [cytosol] + Phosphate [cytosol] + 1,2-ditetradec-7-enoyl-sn-glycerol 3-phosphate [periplasm]
   Genes: WP_027157425.1 or WP_051300330.1 or WP_081679091.1

62. Phosphatidate transport via ABC system (n-C16:0, periplasm) (PA160abcpp)
   ATP [cytosol] + H2O [cytosol] + 1,2-dihexadecanoyl-sn-glycerol 3-phosphate [cytosol] → ADP [cytosol] + H+ [cytosol] + Phosphate [cytosol] + 1,2-dihexadecanoyl-sn-glycerol 3-phosphate [periplasm]
   Genes: WP_027157425.1 or WP_051300330.1 or WP_081679091.1

63. Phosphatidate transport via ABC system (n-C16:1, periplasm) (PA161abcpp)
   ATP [cytosol] + H2O [cytosol] + 1,2-dihexadec-9-enoyl-sn-glycerol 3-phosphate [cytosol] → ADP [cytosol] + H+ [cytosol] + Phosphate [cytosol] + 1,2-dihexadec-9-enoyl-sn-glycerol 3-phosphate [periplasm]
   Genes: WP_027157425.1 or WP_051300330.1 or WP_081679091.1

64. Phosphatidate transport via ABC system (n-C18:0, periplasm) (PA180abcpp)
   ATP [cytosol] + H2O [cytosol] + 1,2-dioctadecanoyl-sn-glycerol 3-phosphate [cytosol] → ADP [cytosol] + H+ [cytosol] + Phosphate [cytosol] + 1,2-dioctadecanoyl-sn-glycerol 3-phosphate [periplasm]
   Genes: WP_027157425.1 or WP_051300330.1 or WP_081679091.1

65. Phosphatidate transport via ABC system (n-C18:1, periplasm) (PA181abcpp)
   ATP [cytosol] + H2O [cytosol] + 1,2-dioctadec-11-enoyl-sn-glycerol 3-phosphate [cytosol] → ADP [cytosol] + H+ [cytosol] + Phosphate [cytosol] + 1,2-dioctadec-11-enoyl-sn-glycerol 3-phosphate [periplasm]
   Genes: WP_027157425.1 or WP_051300330.1 or WP_081679091.1

66. Phenylacetaldehyde reversible transport via proton symport (periplasm) (PACALDt2rpp)
   H+ [periplasm] + Phenylacetaldehyde [periplasm] ⇌ H+ [cytosol] + Phenylacetaldehyde [cytosol]

67. Phosphatidylethanolamine transport via ABC system (n-C12:0, periplasm) (PE120abcpp)
   ATP [cytosol] + H2O [cytosol] + Phosphatidylethanolamine (didodecanoyl, n-C12:0) [cytosol] → ADP [cytosol] + H+ [cytosol] + Phosphate [cytosol] + Phosphatidylethanolamine (didodecanoyl, n-C12:0) [periplasm]
   Genes: WP_027157425.1 or WP_027159575.1 or WP_051300330.1 or WP_081679091.1

68. Phosphatidylethanolamine transport via ABC system (n-C14:0, periplasm) (PE140abcpp)
   ATP [cytosol] + H2O [cytosol] + Phosphatidylethanolamine (ditetradecanoyl, n-C14:0) [cytosol] → ADP [cytosol] + H+ [cytosol] + Phosphate [cytosol] + Phosphatidylethanolamine (ditetradecanoyl, n-C14:0) [periplasm]
   Genes: WP_027157425.1 or WP_051300330.1 or WP_081679091.1

69. Phosphatidylethanolamine transport via ABC system (n-C14:1, periplasm) (PE141abcpp)
   ATP [cytosol] + H2O [cytosol] + Phosphatidylethanolamine (ditetradec-7-enoyl, n-C14:1) [cytosol] → ADP [cytosol] + H+ [cytosol] + Phosphate [cytosol] + Phosphatidylethanolamine (ditetradec-7-enoyl, n-C14:1) [periplasm]
   Genes: WP_027157425.1 or WP_051300330.1 or WP_081679091.1

70. Phosphatidylethanolamine transport via ABC system (n-C16:0, periplasm) (PE160abcpp)
   ATP [cytosol] + H2O [cytosol] + Phosphatidylethanolamine (dihexadecanoyl, n-C16:0) [cytosol] → ADP [cytosol] + H+ [cytosol] + Phosphate [cytosol] + Phosphatidylethanolamine (dihexadecanoyl, n-C16:0) [periplasm]
   Genes: WP_027157425.1 or WP_027159575.1 or WP_051300330.1 or WP_081679091.1

71. Phosphatidylethanolamine transport via ABC system (n-C16:1, periplasm) (PE161abcpp)
   ATP [cytosol] + H2O [cytosol] + Phosphatidylethanolamine (dihexadec-9enoyl, n-C16:1) [cytosol] → ADP [cytosol] + H+ [cytosol] + Phosphate [cytosol] + Phosphatidylethanolamine (dihexadec-9enoyl, n-C16:1) [periplasm]
   Genes: WP_027157425.1 or WP_027159575.1 or WP_051300330.1 or WP_081679091.1

72. Phosphatidylethanolamine transport via ABC system (n-C18:0, periplasm) (PE180abcpp)
   ATP [cytosol] + H2O [cytosol] + Phosphatidylethanolamine (dioctadecanoyl, n-C18:0) [cytosol] → ADP [cytosol] + H+ [cytosol] + Phosphate [cytosol] + Phosphatidylethanolamine (dioctadecanoyl, n-C18:0) [periplasm]
   Genes: WP_027157425.1 or WP_027159575.1 or WP_051300330.1 or WP_081679091.1

73. Phosphatidylethanolamine transport via ABC system (n-C18:1, periplasm) (PE181abcpp)
   ATP [cytosol] + H2O [cytosol] + Phosphatidylethanolamine (dioctadec-11-enoyl, n-C18:1) [cytosol] → ADP [cytosol] + H+ [cytosol] + Phosphate [cytosol] + Phosphatidylethanolamine (dioctadec-11-enoyl, n-C18:1) [periplasm]
   Genes: WP_027157425.1 or WP_027159575.1 or WP_051300330.1 or WP_081679091.1

74. Phosphatidylglycerol transport via ABC system (n-C12:0, periplasm) (PG120abcpp)
   ATP [cytosol] + H2O [cytosol] + Phosphatidylglycerol (didodecanoyl, n-C12:0) [cytosol] → ADP [cytosol] + H+ [cytosol] + Phosphate [cytosol] + Phosphatidylglycerol (didodecanoyl, n-C12:0) [periplasm]
   Genes: WP_027157425.1 or WP_051300330.1 or WP_081679091.1

75. Phosphatidylglycerol transport via ABC system (n-C14:0, periplasm) (PG140abcpp)
   ATP [cytosol] + H2O [cytosol] + Phosphatidylglycerol (ditetradecanoyl, n-C14:0) [cytosol] → ADP [cytosol] + H+ [cytosol] + Phosphate [cytosol] + Phosphatidylglycerol (ditetradecanoyl, n-C14:0) [periplasm]
   Genes: WP_027157425.1 or WP_051300330.1 or WP_081679091.1

76. Phosphatidylglycerol transport via ABC system (n-C14:1, periplasm) (PG141abcpp)
   ATP [cytosol] + H2O [cytosol] + Phosphatidylglycerol (ditetradec-7-enoyl, n-C14:1) [cytosol] → ADP [cytosol] + H+ [cytosol] + Phosphate [cytosol] + Phosphatidylglycerol (ditetradec-7-enoyl, n-C14:1) [periplasm]
   Genes: WP_027157425.1 or WP_051300330.1 or WP_081679091.1

77. Phosphatidylglycerol transport via ABC system (n-C16:0, periplasm) (PG160abcpp)
   ATP [cytosol] + H2O [cytosol] + Phosphatidylglycerol (dihexadecanoyl, n-C16:0) [cytosol] → ADP [cytosol] + H+ [cytosol] + Phosphate [cytosol] + Phosphatidylglycerol (dihexadecanoyl, n-C16:0) [periplasm]
   Genes: WP_027157425.1 or WP_051300330.1 or WP_081679091.1

78. Phosphatidylglycerol transport via ABC system (n-C16:1, periplasm) (PG161abcpp)
   ATP [cytosol] + H2O [cytosol] + Phosphatidylglycerol (dihexadec-9-enoyl, n-C16:1) [cytosol] → ADP [cytosol] + H+ [cytosol] + Phosphate [cytosol] + Phosphatidylglycerol (dihexadec-9-enoyl, n-C16:1) [periplasm]
   Genes: WP_027157425.1 or WP_051300330.1 or WP_081679091.1

79. Phosphatidylglycerol transport via ABC system (n-C18:0, periplasm) (PG180abcpp)
   ATP [cytosol] + H2O [cytosol] + Phosphatidylglycerol (dioctadecanoyl, n-C18:0) [cytosol] → ADP [cytosol] + H+ [cytosol] + Phosphate [cytosol] + Phosphatidylglycerol (dioctadecanoyl, n-C18:0) [periplasm]
   Genes: WP_027157425.1 or WP_051300330.1 or WP_081679091.1

80. Phosphatidylglycerol transport via ABC system (n-C18:1, periplasm) (PG181abcpp)
   ATP [cytosol] + H2O [cytosol] + Phosphatidylglycerol (dioctadec-11-enoyl, n-C18:1) [cytosol] → ADP [cytosol] + H+ [cytosol] + Phosphate [cytosol] + Phosphatidylglycerol (dioctadec-11-enoyl, n-C18:1) [periplasm]
   Genes: WP_027157425.1 or WP_051300330.1 or WP_081679091.1

81. Phosphatidylglycerophosphate transport via ABC system (n-C12:0, periplasm) (PGP120abcpp)
   ATP [cytosol] + H2O [cytosol] + Phosphatidylglycerophosphate (didodecanoyl, n-C12:0) [cytosol] → ADP [cytosol] + H+ [cytosol] + Phosphate [cytosol] + Phosphatidylglycerophosphate (didodecanoyl, n-C12:0) [periplasm]
   Genes: WP_027157425.1 or WP_027159575.1 or WP_051300330.1 or WP_081679091.1

82. Phosphatidylglycerophosphate transport via ABC system (n-C14:0, periplasm) (PGP140abcpp)
   ATP [cytosol] + H2O [cytosol] + Phosphatidylglycerophosphate (ditetradecanoyl, n-C14:0) [cytosol] → ADP [cytosol] + H+ [cytosol] + Phosphate [cytosol] + Phosphatidylglycerophosphate (ditetradecanoyl, n-C14:0) [periplasm]
   Genes: WP_027157425.1 or WP_051300330.1 or WP_081679091.1

83. Phosphatidylglycerophosphate transport via ABC system (n-C14:1, periplasm) (PGP141abcpp)
   ATP [cytosol] + H2O [cytosol] + Phosphatidylglycerophosphate (ditetradec-7-enoyl, n-C14:1) [cytosol] → ADP [cytosol] + H+ [cytosol] + Phosphate [cytosol] + Phosphatidylglycerophosphate (ditetradec-7-enoyl, n-C14:1) [periplasm]
   Genes: WP_027157425.1 or WP_051300330.1 or WP_081679091.1

84. Phosphatidylglycerophosphate transport via ABC system (n-C16:0, periplasm) (PGP160abcpp)
   ATP [cytosol] + H2O [cytosol] + Phosphatidylglycerophosphate (dihexadecanoyl, n-C16:0) [cytosol] → ADP [cytosol] + H+ [cytosol] + Phosphate [cytosol] + Phosphatidylglycerophosphate (dihexadecanoyl, n-C16:0) [periplasm]
   Genes: WP_027157425.1 or WP_027159575.1 or WP_051300330.1 or WP_081679091.1

85. Phosphatidylglycerophosphate transport via ABC system (n-C16:1, periplasm) (PGP161abcpp)
   ATP [cytosol] + H2O [cytosol] + Phosphatidylglycerophosphate (dihexadec-9-enoyl, n-C16:1) [cytosol] → ADP [cytosol] + H+ [cytosol] + Phosphate [cytosol] + Phosphatidylglycerophosphate (dihexadec-9-enoyl, n-C16:1) [periplasm]
   Genes: WP_027157425.1 or WP_027159575.1 or WP_051300330.1 or WP_081679091.1

86. Phosphatidylglycerophosphate transport via ABC system (n-C18:0, periplasm) (PGP180abcpp)
   ATP [cytosol] + H2O [cytosol] + Phosphatidylglycerophosphate (dioctadecanoyl, n-C18:0) [cytosol] → ADP [cytosol] + H+ [cytosol] + Phosphate [cytosol] + Phosphatidylglycerophosphate (dioctadecanoyl, n-C18:0) [periplasm]
   Genes: WP_027157425.1 or WP_027159575.1 or WP_051300330.1 or WP_081679091.1

87. Phosphatidylglycerophosphate transport via ABC system (n-C18:1, periplasm) (PGP181abcpp)
   ATP [cytosol] + H2O [cytosol] + Phosphatidylglycerophosphate (dioctadec-11-enoyl, n-C18:1) [cytosol] → ADP [cytosol] + H+ [cytosol] + Phosphate [cytosol] + Phosphatidylglycerophosphate (dioctadec-11-enoyl, n-C18:1) [periplasm]
   Genes: WP_027157425.1 or WP_027159575.1 or WP_051300330.1 or WP_081679091.1

88. Inorganic diphosphatase (one proton translocation) (periplasm) (PPA_1pp), EC 3.6.1.1
   H2O [cytosol] + Diphosphate [cytosol] → 2 Phosphate [cytosol] + H+ [periplasm]
   Genes: WP_051300146.1

89. H+/Propionate symporter (periplasm) (PPAt2pp)
   H+ [periplasm] + Propionate (n-C3:0) [periplasm] → H+ [cytosol] + Propionate (n-C3:0) [cytosol]

90. 3-phenylpropionate transport via proton symport, reversible (periplasm) (PPPNt2rpp)
   H+ [periplasm] + Phenylpropanoate [periplasm] ⇌ H+ [cytosol] + Phenylpropanoate [cytosol]
   Genes: WP_027157692.1

91. L-Prolinylglycine (Pro-Gly) transport via ABC system (periplasm) (PROGLYabcpp)
   ATP [cytosol] + H2O [cytosol] + L-Prolinylglycine [periplasm] → ADP [cytosol] + H+ [cytosol] + Phosphate [cytosol] + L-Prolinylglycine [cytosol]

92. Pyruvate reversible transport via proton symport (periplasm) (PYRt2rpp)
   H+ [periplasm] + Pyruvate [periplasm] ⇌ H+ [cytosol] + Pyruvate [cytosol]

93. Salmochelin S4 transport via ABC system periplasm (SALCHS4abcpp)
   ATP [cytosol] + H2O [cytosol] + Salmochelin-S4 [cytosol] → ADP [cytosol] + H+ [cytosol] + Phosphate [cytosol] + Salmochelin-S4 [periplasm]

94. Shikimate transport in via proton symport (periplasm) (SKMt2pp)
   H+ [periplasm] + Shikimate [periplasm] → H+ [cytosol] + Shikimate [cytosol]
   Genes: WP_027156873.1

95. Sulfite transport via ABC system (periplasm) (SO3abcpp)
   ATP [cytosol] + H2O [cytosol] + Sulfite [periplasm] → ADP [cytosol] + H+ [cytosol] + Phosphate [cytosol] + Sulfite [cytosol]
   Genes: WP_027158782.1 and WP_027158783.1 and WP_027158784.1 and WP_027158785.1

96. Taurine transport via ABC system (periplasm) (TAURabcpp), EC 3.6.3.36
   ATP [cytosol] + H2O [cytosol] + Taurine [periplasm] → ADP [cytosol] + H+ [cytosol] + Phosphate [cytosol] + Taurine [cytosol]

97. Toluene transport via diffusion (TOLtpp)
   Toluene [periplasm] ⇌ Toluene [cytosol]

98. L-valine reversible transport via proton symport (periplasm) (VALt2rpp)
   H+ [periplasm] + L-Valine [periplasm] ⇌ H+ [cytosol] + L-Valine [cytosol]

99. Zinc transport out via antiport (periplasm) (ZN2t4pp)
   Zinc [cytosol] + H+ [periplasm] + Potassium [periplasm] → H+ [cytosol] + Potassium [cytosol] + Zinc [periplasm]
   Genes: (WP_027156517.1 and WP_027156524.1 and WP_027156525.1 and WP_027159194.1) or (WP_027156539.1 and WP_027157276.1 and WP_027158742.1 and WP_027159194.1)

100. Arsenate reversible transport via symport (periplasm) (ASO4rt2rpp)
   H+ [periplasm] + Arsenate [periplasm] ⇌ Arsenate [cytosol] + H+ [cytosol]
   Genes: WP_027158273.1

101. Arsenate transporter via sodium antiport (periplasm) (ASO4t4pp)
   Arsenate [cytosol] + Sodium [periplasm] → Sodium [cytosol] + Arsenate [periplasm]
   Genes: WP_036243577.1

102. Chromate transport via ABC system (periplasm) (CRO4abcpp)
   ATP [cytosol] + H2O [cytosol] + Chromate [periplasm] → ADP [cytosol] + H+ [cytosol] + Phosphate [cytosol] + Chromate [cytosol]
   Genes: WP_027158782.1 and WP_027158783.1 and WP_027158784.1 and WP_027158785.1

103. Chromate transport out via proton antiport (cytoplasm to periplasm) (CRO4t3pp)
   H+ [periplasm] + Chromate [cytosol] → H+ [cytosol] + Chromate [periplasm]
   Genes: WP_036242602.1

104. Iron (II) transport via ABC system (GTP) (periplasm) (FE2Gabcpp)
   GTP [cytosol] + H2O [cytosol] + Fe2+ [periplasm] → Fe2+ [cytosol] + GDP [cytosol] + H+ [cytosol] + Phosphate [cytosol]
   Genes: WP_027159271.1

105. Iron(II) transport out via antiport (periplasm) (FE2t4pp)
   Fe2+ [cytosol] + H+ [periplasm] + Potassium [periplasm] → H+ [cytosol] + Potassium [cytosol] + Fe2+ [periplasm]
   Genes: (WP_027156517.1 and WP_027156524.1 and WP_027156525.1 and WP_027159194.1) or (WP_027156539.1 and WP_027157276.1 and WP_027158742.1 and WP_027159194.1)